Gibberellin biosynthesis I (non C-3, non C-13 hydroxylation)

Organism: Aegilops tauschii
Source: Plant Reactome R-ATA-1119625; GO: gibberellin biosynthetic process (GO:0009686)

Inferred computationally, by protein orthology, from the curated rice pathway; names of forms and residue numbers follow that pathway's proteins.

Parent pathway: Hormone signaling, transport, and metabolism

Steps in order:

Step 1. GA12+O2+alpha-ketoglutarate->GA15+CO2+succinate
Inputs: GA12 + O2 + 2OG
Outputs: GA15 + CO2 + SUCCA
Location: cytosol
Where:
  GA12 = gibberellin A12
  2OG = 2-oxoglutarate(2-)
  GA15 = gibberellin A15 (diacid form)
  SUCCA = succinate(2-)
Next: step 2

Step 2. GA15+alpha-ketoglutarate+O2->GA24+succinate+CO2+H2O
Inputs: GA15 + 2OG + O2
Outputs: GA24 + SUCCA + CO2 + H2O
Location: cytosol
Catalyst: AET3Gv20239100, 2-oxoglutarate-dependent dioxygenase activity (EC 1.14.11)
Where:
  GA24 = gibberellin A24
Next: step 4, step 3

Step 3. GA24+O2+alpha-ketoglutarate->GA9+CO2+succinate
Inputs: GA24 + O2 + 2OG
Outputs: GA9 + CO2 + SUCCA
Location: cytosol
Where:
  GA9 = gibberellin A9

Step 4. GA24+O2+alpha-ketoglutarate->GA25+CO2+succinate
Inputs: GA24 + O2 + 2OG
Outputs: GA25 + CO2 + SUCCA
Location: cytosol
Where:
  GA25 = gibberellin A25

Members (1): AET3Gv20239100